EMBL GEMs Bacillus farraginis DSM 16013: Alanine and Aspartate Metabolism
Organism: Bacillus farraginis DSM 16013
6 reactions and 12 genes.
The model file names no subsystems; reactions are grouped by the subsystem or pathway that their identifiers have in BiGG, VMH, KEGG or MetaCyc, so a group may be only a fragment of its pathway.

reaction | equation | compartment | EC | gene rule | PMID
Alanine racemase | L-Alanine <=> D-Alanine | cytosol | 5.1.1.1 | WP_083498454.1 | -
L-alanine transaminase | 2-Oxoglutarate + L-Alanine <=> L-Glutamate + Pyruvate | cytosol | 2.6.1.2 | WP_058006795.1 or WP_058006912.1 | -
Aspartate transaminase | 2-Oxoglutarate + L-Aspartate <=> L-Glutamate + Oxaloacetate | cytosol | 2.6.1.1 | WP_058002391.1 or WP_058003116.1 or WP_058003145.1 or WP_058003955.1 or WP_058004067.1 | -
L-asparaginase | L-Asparagine + H2O => L-Aspartate + Ammonium | cytosol | 3.5.1.38 | WP_058002341.1 | -
Asparagine synthase (glutamine-hydrolysing) | L-Aspartate + ATP + L-Glutamine + H2O => AMP + L-Asparagine + L-Glutamate + H+ + Diphosphate | cytosol | 6.3.5.4 | WP_058005628.1 or WP_058006809.1 | -
L-aspartase | L-Aspartate => Fumarate + Ammonium | cytosol | 4.3.1.1 | WP_058004544.1 | -

Genes: WP_083498454.1, WP_058006795.1, WP_058006912.1, WP_058002341.1, WP_058005628.1, WP_058006809.1, WP_058004544.1, WP_058002391.1, WP_058003116.1, WP_058003145.1, WP_058003955.1, WP_058004067.1